EMBL GEMs Arthrobacter agilis 4041: Fatty Acid Metabolism
Organism: Arthrobacter agilis 4041
6 reactions and 2 genes.
The model file names no subsystems; reactions are grouped by the subsystem or pathway that their identifiers have in BiGG, VMH, KEGG or MetaCyc, so a group may be only a fragment of its pathway.

- H+ + Nicotinamide adenine dinucleotide phosphate - reduced + O2 + Palmitoyl-CoA (n-C16:0CoA) -> 2 H2O + Hexadecenoyl-CoA (n-C16:1CoA) + Nicotinamide adenine dinucleotide phosphate in the cytosol. Palmitoyl CoA desaturase  n C160CoA   n C161CoA (EC 1.14.19.1), encoded by WP_087072249.1.
- ATP + 9 Coenzyme A + 7 Flavin adenine dinucleotide oxidized + 8 H2O + 8 Nicotinamide adenine dinucleotide + Octadecenoate (n-C18:1) -> 9 Acetyl-CoA + AMP + 7 Flavin adenine dinucleotide reduced + 8 H+ + 8 Nicotinamide adenine dinucleotide - reduced + Diphosphate in the cytosol. FAO10, no gene assigned.
- ATP + 8 Coenzyme A + 6 Flavin adenine dinucleotide oxidized + 7 H2O + Hexadecenoate (n-C16:1) + 7 Nicotinamide adenine dinucleotide -> 8 Acetyl-CoA + AMP + 6 Flavin adenine dinucleotide reduced + 7 H+ + 7 Nicotinamide adenine dinucleotide - reduced + Diphosphate in the cytosol. FAO11, no gene assigned.
- ATP + 8 Coenzyme A + 7 Flavin adenine dinucleotide oxidized + 7 H2O + Hexadecanoate (n-C16:0) + 7 Nicotinamide adenine dinucleotide -> 8 Acetyl-CoA + AMP + 7 Flavin adenine dinucleotide reduced + 7 H+ + 7 Nicotinamide adenine dinucleotide - reduced + Diphosphate in the cytosol. Fatty acid oxidation (n-C16:0), no gene assigned.
- Decanoate (n-C10:0) + 3 H+ + Malonyl-CoA + 2 Nicotinamide adenine dinucleotide phosphate - reduced -> CO2 + Coenzyme A + Dodecanoate (n-C12:0) + H2O + 2 Nicotinamide adenine dinucleotide phosphate in the cytosol. Fatty acid synthase  n C120 (EC 2.3.1.85), no gene assigned.
- Dodecanoate (n-C12:0) + 3 H+ + Malonyl-CoA + 2 Nicotinamide adenine dinucleotide phosphate - reduced -> CO2 + Coenzyme A + H2O + 2 Nicotinamide adenine dinucleotide phosphate + Tetradecanoate (n-C14:0) in the cytosol. Fatty acid synthase  n C140 (EC 2.3.1.85), encoded by WP_087075965.1.

Genes: WP_087072249.1, WP_087075965.1